Organism: Nocardiopsis alborubida. Proteins placed by automatic annotation (unreviewed entries).

Sub-pathway: L-cysteine from L-homocysteine and L-serine
Step 1 of 2: cystathionine beta-synthase (EC 4.2.1.22). Genes: HGB44_19705 (A0A7X6MFA7)
  L-homocysteine + L-serine = L,L-cystathionine + H2O [RHEA:10112]

Pathway: L-cysteine biosynthesis (amino-acid biosynthesis) in Nocardiopsis alborubida.
